# Linoleic acid metabolism - Phoxinus phoxinus (Eurasian minnow)
KEGG pathway pphx00591
Organism: Phoxinus phoxinus (Eurasian minnow)
Genes are placed on KEGG's reference pathway by orthology. The organism may not use every step.
Only part of this genome's gene assignments is listed here.
Class: Metabolism > Lipid metabolism

Reactions:
Phosphatidylcholine => Linoleate. Phosphatidylcholine + H2O <=> 1-Acyl-sn-glycero-3-phosphocholine + Linoleate (R07064, EC 3.1.1.4). Catalysed by secretory phospholipase A2: pla2g3 (306992034), pla2g12a (307000963), pla2g10 (307002094), pla2g1b (307011121); phospholipase B1, membrane-associated: LOC306983465 (306983465), plb1 (307008908); cytosolic phospholipase A2: pla2g4ab (306983340), pla2g4aa (306999576); calcium-independent phospholipase A2: pla2g6 (306987686).
